ACACA: predicted functional interactions
Reactome functional interaction network. Organism: Homo sapiens.

- ACACA has a predicted functional interaction (classifier score) with ACACB (0.98), BRCA1 (0.92), FASN (0.93), MID1IP1 (0.91), PRKAA1 (0.94), PRKAA2 (0.94), PRKAG1 (0.89).